phaeogem Ectocarpus subulatus: flavin biosynthesis I (bacteria and plants)
Organism: Ectocarpus subulatus
9 reactions and 23 genes.

1. 3,4-dihydroxy-2-butanone-4-phosphate synthase (DIOHBUTANONEPSYN-RXN)
   D-ribulose 5-phosphate → H+ + formate + 1-deoxy-L-glycero-tetrulose 4-phosphate  (cytosol)
   Genes: (EsuBft472_2) or (EsuBft48_21) or (EsuBft896_5) or (EsuBft1003_5) or (EsuBft48_22)

2. 6,7-Dimethyl-8-(1-D-ribityl)lumazine:6,7-dimethyl-8-(1-D-ribityl) (LUMAZINESYN-RXN)
   5-amino-6-(D-ribitylamino)uracil + 1-deoxy-L-glycero-tetrulose 4-phosphate → H+ + 6,7-dimethyl-8-(1-D-ribityl)lumazine + phosphate + 2 H2O  (cytosol)
   Genes: (predicted_Ec_27_002140_1_vs_scaffold174) or (predicted_E_siliculosus_1a_M_contig50_12711_1_vs_scaffold174) or (predicted_E_crouaniorum_2c_M_contig2_5238_1_vs_scaffold174) or (predicted_Ecto_sp6_S_contig97_18692_1_vs_scaffold174) or (predicted_Ecto_sp3_F_contig7398_15534_1_vs_scaffold174)

3. 6,7-Dimethyl-8-(1-D-ribityl)lumazine:6,7-dimethyl-8-(1-D-ribityl) (RIBOFLAVIN-SYN-RXN)
   2 6,7-dimethyl-8-(1-D-ribityl)lumazine + H+ → 5-amino-6-(D-ribitylamino)uracil + riboflavin  (cytosol)
   Genes: (EsuBft1613_6) or (EsuBft1862_2)

4. riboflavin kinase (RIBOFLAVINKIN-RXN)
   ATP + riboflavin → FMN + ADP + H+  (cytosol)
   Genes: (EsuBft1875_4) or (EsuBft38_17) or (EsuBft38_18) or (EsuBft1875_5)

5. ATP:FMN adenylyltransferase (FADSYN-RXN)
   FMN + ATP + H+ ⇌ FAD + diphosphate  (cytosol)
   Genes: (EsuBft1344_4) or (EsuBft127_20) or (EsuBft38_17) or (EsuBft1875_4) or (EsuBft38_18)

6. GTP cyclohydrolase II (GTP-CYCLOHYDRO-II-RXN)
   4 H2O + GTP → 3 H+ + 2 phosphate + 2,5-diamino-6-(5-phospho-D-ribosylamino)pyrimidin-4(3H)-one + formate  (cytosol)
   Genes: (EsuBft148_8) or (EsuBft472_2) or (EsuBft1003_5) or (EsuBft896_5) or (EsuBft48_21) or (EsuBft489_2) or (EsuBft48_22) or (EsuBft148_9) or (EsuBft148_10)

7. 2,5-Diamino-6-hydroxy-4-(5-phosphoribosylamino)-pyrimidine (RIBOFLAVINSYNDEAM-RXN)
   H+ + H2O + 2,5-diamino-6-(5-phospho-D-ribosylamino)pyrimidin-4(3H)-one → 5-amino-6-(5-phospho-D-ribosylamino)uracil + ammonium  (cytosol)
   Genes: (EsuBft896_5) or (EsuBft1003_5)

8. 5-amino-6-(5-phosphoribitylamino)uracil:NADP+ 1'-oxidoreductase (RIBOFLAVINSYNREDUC-RXN)
   5-amino-6-(5-phospho-D-ribosylamino)uracil + NADPH + H+ → 5-amino-6-(5-phospho-D-ribitylamino)uracil + NADP+  (cytosol)
   Genes: (EsuBft1003_5) or (EsuBft896_5)

9. pyrimidine phosphatase (RIBOPHOSPHAT-RXN)
   5-amino-6-(5-phospho-D-ribitylamino)uracil + H2O → 5-amino-6-(D-ribitylamino)uracil + phosphate  (cytosol)
   Genes: EsuBft52_4